Phosphatidylcholine biosynthesis in Batrachochytrium dendrobatidis JAM81

Class: Phospholipid metabolism. Proteins placed by automatic annotation (unreviewed entries).

Other members. Genes: BATDEDRAFT_775 (F4P022)
